Purine nucleoside salvage in Erythrobacter longus

Class: Purine metabolism. Proteins placed by automatic annotation (unreviewed entries).

Other members. Genes: EH31_08410 (A0A074M9P1)
